Organism: Oropetium thomaeum
Source: MapMan bin assignment (PLAZA 5.0)

Genes assigned to this bin (1):
- Ot_Chr2_g17390

MapMan bin: DNA damage response > nucleotide excision repair (NER) > multi-functional TFIIh complex > CAK kinase module > scaffolding subunit TFB3
Identifier: 14.6.3.1.1
Parent bin: DNA damage response > nucleotide excision repair (NER) > multi-functional TFIIh complex > CAK kinase module
